Cysteine Metabolism in Crocosphaera watsonii WH 8501
Subsystem of EMBL GEMs Crocosphaera watsonii WH 8501, a genome-scale metabolic model of Crocosphaera watsonii WH 8501. It holds 10 reactions and 16 genes.
The model file names no subsystems; reactions are grouped by the subsystem or pathway that their identifiers have in BiGG, VMH, KEGG or MetaCyc, so a group may be only a fragment of its pathway.

1. Alanyl aminopeptidase (cys-gly) (AMPTASECG), EC 3.4.13.18
   Cys-Gly + H2O => L-Cysteine + Glycine  (cytosol)
   Genes: WH8501_RS13715 [WP_007305976_1] or WH8501_RS25045 [WP_007306122_1] or WH8501_RS08605 [WP_007307470_1]

2. Cysteine desulfurase (CYSDSF)
   L-Cysteine => L-Alanine + Sulfur  (cytosol)
   Genes: WH8501_RS08605 [WP_007307470_1]

3. Cysteine transaminase (CYSTA), EC 2.6.1.3
   2-Oxoglutarate + L-Cysteine <=> L-Glutamate + Mercaptopyruvate  (cytosol)
   Genes: WH8501_RS03195 [WP_007303417_1]

4. Sulfate adenyltransferase (SADT2), EC 2.7.7.4
   ATP + GTP + H2O + Sulfate => Adenosine 5'-phosphosulfate + GDP + Phosphate + Diphosphate  (cytosol)
   Genes: WP_007304700.1

5. Adenylyl-sulfate kinase (ADSK), EC 2.7.1.25
   Adenosine 5'-phosphosulfate + ATP => ADP + H+ + 3'-Phosphoadenylyl sulfate  (cytosol)
   Genes: cysC [WP_007303887_1] or WH8501_RS05720 [WP_007305415_1]

6. Phosphoadenylyl-sulfate reductase (thioredoxin) (PAPSR), EC 1.8.4.8
   3'-Phosphoadenylyl sulfate + Reduced thioredoxin => 2 H+ + Adenosine 3',5'-bisphosphate + Sulfite + Oxidized thioredoxin  (cytosol)
   Genes: cysH [WP_007305564_1] or WH8501_RS05140 [WP_007307712_1] or dndC [WP_007308286_1]

7. 3',5'-bisphosphate nucleotidase (BPNT), EC 3.1.3.7
   H2O + Adenosine 3',5'-bisphosphate => AMP + Phosphate  (cytosol)
   Genes: WH8501_RS16690 [WP_007306640_1]

8. Phosphoadenylyl-sulfate reductase (glutaredoxin) (PAPSR2), EC 1.8.4.8
   Glutaredoxin (reduced) + 3'-Phosphoadenylyl sulfate => Glutaredoxin (oxidized) + 2 H+ + Adenosine 3',5'-bisphosphate + Sulfite  (cytosol)
   Genes: grxD [WP_007307601_1]

9. Serine O-acetyltransferase (SERAT), EC 2.3.1.30
   Acetyl-CoA + L-Serine <=> O-Acetyl-L-serine + Coenzyme A  (cytosol)
   Genes: WP_007305386.1 or WH8501_RS20530 [WP_007307830_1]

10. Cysteine synthase (CYSS), EC 2.5.1.65
   O-Acetyl-L-serine + Hydrogen sulfide => Acetate + L-Cysteine + H+  (cytosol)
   Genes: WH8501_RS01380 [WP_007307387_1] or cysK [WP_007307902_1]

Genes: cysC, WH8501_RS05720, WH8501_RS13715, WH8501_RS25045, WH8501_RS08605, WH8501_RS16690, WH8501_RS01380, cysK, WH8501_RS03195, cysH, WH8501_RS05140, dndC, grxD, WP_007304700.1, WP_007305386.1, WH8501_RS20530